One subsystem of EMBL GEMs Leptospira biflexa serovar Patoc strain Patoc 1 Paris, a genome-scale metabolic model of Leptospira biflexa serovar Patoc strain Patoc 1 Paris: 14 reactions and 18 genes.
The model file names no subsystems; reactions are grouped by the subsystem or pathway that their identifiers have in BiGG, VMH, KEGG or MetaCyc, so a group may be only a fragment of its pathway.

1. Alanyl aminopeptidase (cys-gly), EC 3.4.13.18
   Cys-Gly + H2O -> L-Cysteine + Glycine  (cytosol)
   Genes: WP_012387476.1 or WP_012388862.1 or WP_012390335.1 or WP_012476639.1

2. Cysteine synthase  Thiosulfate, EC 2.5.1.47, 2.5.1.49, 4.2.99.8
   O-Acetyl-L-serine + Reduced thioredoxin + Thiosulfate <-> Acetate + L-Cysteine + H+ + Sulfite + Oxidized thioredoxin  (cytosol)
   Genes: WP_012388159.1

3. Cysteine Desulfhydrase, EC 4.4.1.8
   L-Cysteine + H2O -> Hydrogen sulfide + Ammonium + Pyruvate  (cytosol)
   Genes: WP_012476377.1

4. Cysteine synthase, EC 2.5.1.65
   O-Acetyl-L-serine + Hydrogen sulfide -> Acetate + L-Cysteine + H+  (cytosol)
   Genes: WP_012388159.1 or WP_012388613.1 or WP_012390013.1

5. Cysteine desulfurase
   L-Cysteine -> L-Alanine + Sulfur  (cytosol)
   Genes: WP_012476639.1

6. Cysteine transaminase, EC 2.6.1.3
   2-Oxoglutarate + L-Cysteine <-> L-Glutamate + Mercaptopyruvate  (cytosol)

7. Cysteine synthase, EC 2.5.1.47, 2.5.1.65
   O-Acetyl-L-serine + Hydrogen sulfide -> Acetate + L-Cysteine  (cytosol)
   Genes: WP_012388159.1

8. Sulfite reductase  NADPH2, EC 1.8.1.2
   5 H+ + 3 NADPH + Sulfite -> 3 H2O + Hydrogen sulfide + 3 NADP+  (cytosol)
   Genes: WP_012388177.1

9. Sulfate adenyltransferase, EC 2.7.7.4
   ATP + GTP + H2O + Sulfate -> Adenosine 5'-phosphosulfate + GDP + Phosphate + Diphosphate  (cytosol)
   Genes: WP_012388941.1 or (WP_012388179.1 and WP_012388180.1)

10. Adenylyl-sulfate kinase, EC 2.7.1.25
   Adenosine 5'-phosphosulfate + ATP -> ADP + H+ + 3'-Phosphoadenylyl sulfate  (cytosol)
   Genes: WP_012388858.1 or (WP_012388179.1 and WP_012388180.1)

11. Phosphoadenylyl-sulfate reductase (thioredoxin), EC 1.8.4.8
   3'-Phosphoadenylyl sulfate + Reduced thioredoxin -> 2 H+ + Adenosine 3',5'-bisphosphate + Sulfite + Oxidized thioredoxin  (cytosol)
   Genes: WP_081431668.1

12. 3',5'-bisphosphate nucleotidase, EC 3.1.3.7
   H2O + Adenosine 3',5'-bisphosphate -> AMP + Phosphate  (cytosol)
   Genes: WP_012387484.1

13. Serine O-acetyltransferase, EC 2.3.1.30
   Acetyl-CoA + L-Serine <-> O-Acetyl-L-serine + CoA  (cytosol)
   Genes: WP_012387071.1 or WP_012388896.1

14. O-acetyl-L-serine sulfhydrylase, EC 2.5.1.47
   O-Acetyl-L-serine + Thiosulfate -> Acetate + S-Sulfo-L-cysteine  (cytosol)
   Genes: WP_012387962.1 or WP_012388159.1 or WP_012388613.1

Genes: WP_012388858.1, WP_012388179.1, WP_012388180.1, WP_012388159.1, WP_012387476.1, WP_012388862.1, WP_012390335.1, WP_012476639.1, WP_012387484.1, WP_012476377.1, WP_012388613.1, WP_012390013.1, WP_081431668.1, WP_012388941.1, WP_012387071.1, WP_012388896.1, WP_012387962.1, WP_012388177.1

Subsystem: Cysteine Metabolism